A KEGG organism pathway
Organism: Carboxydocella thermautotrophica (Prokaryotes > Bacteria > Clostridia > Carboxydocella)
Genes are placed on KEGG's reference pathway by orthology. The organism may not use every step.
Only part of this genome's gene assignments is listed here.

[Reaction sequence 1 (genes listed for only part of it)]
(1) 3-Phospho-D-glycerate => 3-Phosphonooxypyruvate. 3-Phospho-D-glycerate + NAD+ <=> 3-Phosphonooxypyruvate + NADH + H+ (R01513, EC 1.1.1.95). Catalysed by D-3-phosphoglycerate dehydrogenase / 2-oxoglutarate reductase: CFE_2186.
(2) 3-Phosphonooxypyruvate => O-Phospho-L-serine. Reaction R04173.
(3) O-Phospho-L-serine => L-Serine. O-Phospho-L-serine + H2O <=> L-Serine + Orthophosphate (R00582, EC 3.1.3.3). Catalysed by phosphoserine phosphatase: CFE_2185.

[Reaction sequence 2 (genes listed for only part of it)]
(1) D-Ribulose 5-phosphate + Formaldehyde => D-arabino-Hex-3-ulose 6-phosphate. Reaction R05338.
(2) D-arabino-Hex-3-ulose 6-phosphate => D-Fructose 6-phosphate. Reaction R05339.
(3) D-Fructose 6-phosphate => D-Fructose 1,6-bisphosphate. ATP + D-Fructose 6-phosphate <=> ADP + D-Fructose 1,6-bisphosphate (R00756, EC 2.7.1.11). Catalysed by 6-phosphofructokinase 1: CFE_0679; ATP-dependent phosphofructokinase / diphosphate-dependent phosphofructokinase: CFE_1637.
(4) D-Fructose 1,6-bisphosphate <=> D-Glyceraldehyde 3-phosphate. D-Fructose 1,6-bisphosphate <=> Glycerone phosphate + D-Glyceraldehyde 3-phosphate (R01068, EC 4.1.2.13). Catalysed by fructose-bisphosphate aldolase, class II: CFE_0317.

[Further reactions]
- Glycine => L-Serine. 5,10-Methylenetetrahydrofolate + Glycine + H2O <=> Tetrahydrofolate + L-Serine (R00945, EC 2.1.2.1). Catalysed by glycine hydroxymethyltransferase: CFE_0338.
- 2-Phospho-D-glycerate <=> Phosphoenolpyruvate. 2-Phospho-D-glycerate <=> Phosphoenolpyruvate + H2O (R00658, EC 4.2.1.11). Catalysed by enolase 1/2/3: CFE_0550.
- CO2 => Formylmethanofuran. Formylmethanofuran + 2 Oxidized ferredoxin + H2O <=> Methanofuran + 2 Reduced ferredoxin + CO2 + 2 H+ (R03015, EC 1.2.7.12). Catalysed by formylmethanofuran dehydrogenase subunit E: CFE_1849.
- Coenzyme M 7-mercaptoheptanoylthreonine-phosphate heterodisulfide => Coenzyme B + Coenzyme M. Coenzyme B + Coenzyme M + 2 Oxidized ferredoxin <=> Coenzyme M 7-mercaptoheptanoylthreonine-phosphate heterodisulfide + 2 Reduced ferredoxin + 2 H+ (R11931, EC 1.8.7.3). Catalysed by heterodisulfide reductase subunit A2: CFE_1628, CFE_1752; heterodisulfide reductase subunit B2: CFE_1630, CFE_1753; heterodisulfide reductase subunit C2: CFE_1631, CFE_1754.
- Coenzyme M 7-mercaptoheptanoylthreonine-phosphate heterodisulfide => Coenzyme B + Coenzyme M. Coenzyme B + Coenzyme M + 2 Coenzyme F420 + 2 Reduced ferredoxin + 2 H+ <=> Coenzyme M 7-mercaptoheptanoylthreonine-phosphate heterodisulfide + 2 Reduced coenzyme F420 + 2 Oxidized ferredoxin (R11928, EC 1.8.98.4). Catalysed by heterodisulfide reductase subunit A2: CFE_1628, CFE_1752; heterodisulfide reductase subunit B2: CFE_1630, CFE_1753; heterodisulfide reductase subunit C2: CFE_1631, CFE_1754.
- Coenzyme M 7-mercaptoheptanoylthreonine-phosphate heterodisulfide => Coenzyme B + Coenzyme M. Coenzyme B + Coenzyme M + 2 Reduced ferredoxin + 2 H+ <=> Coenzyme M 7-mercaptoheptanoylthreonine-phosphate heterodisulfide + 2 Oxidized ferredoxin + 2 Hydrogen (R11943, EC 1.8.98.5). Catalysed by heterodisulfide reductase subunit A2: CFE_1628, CFE_1752; heterodisulfide reductase subunit B2: CFE_1630, CFE_1753; heterodisulfide reductase subunit C2: CFE_1631, CFE_1754; F420-non-reducing hydrogenase iron-sulfur subunit: CFE_0895.
- Coenzyme M 7-mercaptoheptanoylthreonine-phosphate heterodisulfide => Coenzyme B + Coenzyme M. Coenzyme B + Coenzyme M + 2 Reduced ferredoxin + 2 CO2 + 2 H+ <=> Coenzyme M 7-mercaptoheptanoylthreonine-phosphate heterodisulfide + 2 Oxidized ferredoxin + 2 Formate (R11944, EC 1.8.98.6). Catalysed by formate dehydrogenase (coenzyme F420) beta subunit: CFE_1626; heterodisulfide reductase subunit A2: CFE_1628, CFE_1752; heterodisulfide reductase subunit B2: CFE_1630, CFE_1753; heterodisulfide reductase subunit C2: CFE_1631, CFE_1754; F420-non-reducing hydrogenase iron-sulfur subunit: CFE_0895.
- Acetate <=> Acetyl phosphate. ATP + Acetate <=> ADP + Acetyl phosphate (R00315, EC 2.7.2.1). Catalysed by acetate kinase: CFE_1768.
- Acetyl phosphate <=> Acetyl-CoA. Acetyl-CoA + Orthophosphate <=> CoA + Acetyl phosphate (R00230, EC 2.3.1.8). Catalysed by phosphate acetyltransferase: CFE_1769.
- Acetate <=> Acetyl-CoA. ATP + Acetate + CoA <=> AMP + Diphosphate + Acetyl-CoA (R00235, EC 6.2.1.1). Catalysed by acetyl-CoA synthetase: CFE_1930.
- Acetyl-CoA => 5-Methyl-5,6,7,8-tetrahydromethanopterin. Acetyl-CoA + 5,6,7,8-Tetrahydromethanopterin <=> CoA + 5-Methyl-5,6,7,8-tetrahydromethanopterin + CO (R09096). Catalysed by acetyl-CoA decarbonylase/synthase, CODH/ACS complex subunit delta: CFE_1662; acetyl-CoA decarbonylase/synthase, CODH/ACS complex subunit gamma: CFE_1664.
- D-Fructose 1,6-bisphosphate => D-Fructose 6-phosphate. D-Fructose 1,6-bisphosphate + H2O <=> D-Fructose 6-phosphate + Orthophosphate (R00762, EC 3.1.3.11). Catalysed by fructose-1,6-bisphosphatase II: CFE_0326.
- CO2 <=> CO. CO + H2O + 2 Oxidized ferredoxin <=> CO2 + 2 Reduced ferredoxin + 2 H+ (R07157, EC 1.2.7.4). Catalysed by anaerobic carbon-monoxide dehydrogenase iron sulfur subunit: CFE_0172.
- CO => Acetyl-CoA. Acetyl-CoA + Tetrahydrosarcinapterin <=> CoA + 5-Methyl-H4SPT + CO (R10219). Catalysed by acetyl-CoA decarbonylase/synthase, CODH/ACS complex subunit delta: CFE_1662; acetyl-CoA decarbonylase/synthase, CODH/ACS complex subunit gamma: CFE_1664.
- L-Serine => 5,10-Methylenetetrahydromethanopterin. L-Serine + 5,6,7,8-Tetrahydromethanopterin <=> 5,10-Methylenetetrahydromethanopterin + Glycine + H2O (R09099, EC 2.1.2.1). Catalysed by glycine hydroxymethyltransferase: CFE_0338.
- 2-Phospho-D-glycerate <=> 3-Phospho-D-glycerate (R01518, EC 5.4.2.12). Catalysed by 2,3-bisphosphoglycerate-independent phosphoglycerate mutase: CFE_0549.
- CO2 => Formate. Formate + NADP+ <=> CO2 + NADPH + H+ (R00134, EC 1.17.1.10). Catalysed by formate dehydrogenase (NADP+) alpha subunit: CFE_2215.
- Formate => CO2. Formate + Coenzyme F420 <=> CO2 + Reduced coenzyme F420 (R10797, EC 1.17.98.3). Catalysed by formate dehydrogenase (coenzyme F420) beta subunit: CFE_1626.
- Formylmethanofuran => Formate. Formylmethanofuran + H2O <=> Formate + Methanofuran (R08060, EC 1.2.7.12). Catalysed by formylmethanofuran dehydrogenase subunit E: CFE_1849.
- Coenzyme F420 => Reduced coenzyme F420. Coenzyme F420 + Hydrogen <=> Reduced coenzyme F420 (R03025, EC 1.12.98.1). Catalysed by coenzyme F420 hydrogenase subunit beta: CFE_1724.

The pathway described above: Methane metabolism - Carboxydocella thermautotrophica
KEGG pathway cthm00680
Class: Metabolism > Energy metabolism
